Sucrose metabolism in Aeribacillus pallidus

Class: Glycan biosynthesis. Proteins placed by automatic annotation (unreviewed entries).

Other members. Genes: AZI98_01115 (A0A165Z800)
